Coenzyme F420 biosynthesis in Actinomadura rudentiformis

Class: Cofactor biosynthesis. Proteins placed by automatic annotation (unreviewed entries).

Member: phosphoenolpyruvate guanylyltransferase (EC 2.7.7.105). Genes: cofC (F8566_38665, A0A6H9YMA2)
  phosphoenolpyruvate + GTP + H(+) = enolpyruvoyl-2-diphospho-5'-guanosine + diphosphate [RHEA:30519]
